Organism: Mycobacterium liflandii 128FXT. Proteins placed by automatic annotation (unreviewed entries).

Sub-pathway: L-homocysteine from O-succinyl-L-homoserine
Step 1 of 1. Genes: metZ (MULP_00687, L7V2J0)
  O-succinyl-L-homoserine + hydrogen sulfide = L-homocysteine + succinate [RHEA:27826]

Sub-pathway: L-homoserine from L-aspartate
Step 1 of 3: aspartate kinase (EC 2.7.2.4). Genes: ask (MULP_05501, L7VEF0)
  L-aspartate + ATP = 4-phospho-L-aspartate + ADP [RHEA:23776]
Step 2 of 3: aspartate-semialdehyde dehydrogenase (EC 1.2.1.11). Genes: asd (MULP_05500, L7VHQ8)
  L-aspartate 4-semialdehyde + phosphate + NADP(+) = 4-phospho-L-aspartate + NADPH + H(+) [RHEA:24284]
Step 3 of 3: homoserine dehydrogenase (EC 1.1.1.3). Genes: thrA (MULP_04268, L7VBN7)
  L-homoserine + NAD(+) = L-aspartate 4-semialdehyde + NADH + H(+) [RHEA:15757]
  L-homoserine + NADP(+) = L-aspartate 4-semialdehyde + NADPH + H(+) [RHEA:15761]

Sub-pathway: L-methionine from L-homocysteine (MetE route)
Step 1 of 1: 5-methyltetrahydropteroyltriglutamate--homocysteine S-methyltransferase (EC 2.1.1.14). Genes: metE (MULP_04531, L7VF74)
  5-methyltetrahydropteroyltri-L-glutamate + L-homocysteine = tetrahydropteroyltri-L-glutamate + L-methionine [RHEA:21196]

Sub-pathway: L-methionine from L-homocysteine (MetH route)
Step 1 of 1: methionine synthase (EC 2.1.1.13). Genes: metH (MULP_05058, L7VE75)
  (6S)-5-methyl-5,6,7,8-tetrahydrofolate + L-homocysteine = (6S)-5,6,7,8-tetrahydrofolate + L-methionine [RHEA:11172]

Sub-pathway: O-acetyl-L-homoserine from L-homoserine
Step 1 of 1: homoserine O-acetyltransferase (EC 2.3.1.31). Genes: metA (MULP_01334, L7V7C0)
  L-homoserine + acetyl-CoA = O-acetyl-L-homoserine + CoA [RHEA:13701]

Pathway: L-methionine biosynthesis via de novo pathway (amino-acid biosynthesis) in Mycobacterium liflandii 128FXT.
